Inorganic Ion Transport and Metabolism in Buchnera aphidicola BCifornacula
Subsystem of EMBL GEMs Buchnera aphidicola BCifornacula, a genome-scale metabolic model of Buchnera aphidicola BCifornacula. It holds 3 reactions.
The model file names no subsystems; reactions are grouped by the subsystem or pathway that their identifiers have in BiGG, VMH, KEGG or MetaCyc, so a group may be only a fragment of its pathway.

- Co2+ [periplasm] -> Co2+ [cytosol]. Cobalt transport in via permease (no H+), no gene assigned.
- Ammonium [periplasm] <-> Ammonium [cytosol]. Ammonia reversible transport (periplasm), spontaneous (no gene).
- H+ [periplasm] + Phosphate [periplasm] <-> H+ [cytosol] + Phosphate [cytosol]. Phosphate reversible transport via symport (periplasm), no gene assigned.